Organism: Confluentibacter flavum. Proteins placed by automatic annotation (unreviewed entries).

Sub-pathway: D-glyceraldehyde 3-phosphate and beta-D-fructose 6-phosphate from D-ribose 5-phosphate and D-xylulose 5-phosphate (non-oxidative stage)
Step 2 of 3: transaldolase (EC 2.2.1.2). Genes: fsa (CSW08_15185, A0A2N3HGV0)
  D-sedoheptulose 7-phosphate + D-glyceraldehyde 3-phosphate = D-erythrose 4-phosphate + beta-D-fructose 6-phosphate [RHEA:17053]

Pathway: pentose phosphate pathway (carbohydrate degradation) in Confluentibacter flavum.
